D-ribose degradation in Bifidobacterium goeldii

Class: Carbohydrate metabolism. Proteins placed by automatic annotation (unreviewed entries).

Sub-pathway: D-ribose 5-phosphate from beta-D-ribopyranose
Step 2 of 2: ribokinase (EC 2.7.1.15). Genes: rbsK (D2E25_0684, A0A430FNI0)
  D-ribose + ATP = D-ribose 5-phosphate + ADP + H(+) [RHEA:13697]
